Organism: Verminephrobacter eiseniae EF01-2. Proteins placed by automatic annotation (unreviewed entries).

Sub-pathway: dimethylallyl diphosphate from (2E)-4-hydroxy-3-methylbutenyl diphosphate
Step 1 of 1: 4-hydroxy-3-methylbut-2-enyl diphosphate reductase (EC 1.17.7.4). Genes: ispH (Veis_1652, A1WIF2)
  isopentenyl diphosphate + 2 oxidized [2Fe-2S]-[ferredoxin] + H2O = (2E)-4-hydroxy-3-methylbut-2-enyl diphosphate + 2 reduced [2Fe-2S]-[ferredoxin] + 2 H(+) [RHEA:24488]
  dimethylallyl diphosphate + 2 oxidized [2Fe-2S]-[ferredoxin] + H2O = (2E)-4-hydroxy-3-methylbut-2-enyl diphosphate + 2 reduced [2Fe-2S]-[ferredoxin] + 2 H(+) [RHEA:24825]

Pathway: dimethylallyl diphosphate biosynthesis (isoprenoid biosynthesis) in Verminephrobacter eiseniae EF01-2.
